Heme O biosynthesis in Bacillus gobiensis

Class: Porphyrin-containing compound metabolism. Proteins placed by automatic annotation (unreviewed entries).

Sub-pathway: heme O from protoheme
Step 1 of 1: heme o synthase (EC 2.5.1.141). Genes: ctaB (AM592_04560, A0A0M5JE55)
  heme b + (2E,6E)-farnesyl diphosphate + H2O = Fe(II)-heme o + diphosphate [RHEA:28070]
